L-tryptophan biosynthesis in Antarctobacter aquimaris

Class: Amino-acid biosynthesis. Proteins placed by automatic annotation (unreviewed entries).

Sub-pathway: L-tryptophan from chorismate
Step 1 of 5: anthranilate synthase (EC 4.1.3.27). Genes: trpE (MAA8898_04859, A0A238L6F3)
  chorismate + L-glutamine = anthranilate + pyruvate + L-glutamate + H(+) [RHEA:21732]
Step 2 of 5: anthranilate phosphoribosyltransferase (EC 2.4.2.18). Genes: trpD (MAA8898_03930, A0A238L014)
  N-(5-phospho-beta-D-ribosyl)anthranilate + diphosphate = 5-phospho-alpha-D-ribose 1-diphosphate + anthranilate [RHEA:11768]
Step 3 of 5: phosphoribosylanthranilate isomerase (EC 5.3.1.24). Genes: trpF (MAA8898_01293, A0A238K702)
  N-(5-phospho-beta-D-ribosyl)anthranilate = 1-(2-carboxyphenylamino)-1-deoxy-D-ribulose 5-phosphate [RHEA:21540]
Step 4 of 5: indole-3-glycerol-phosphate synthase (EC 4.1.1.48). Genes: trpC (MAA8898_03932, A0A238L0S7)
  1-(2-carboxyphenylamino)-1-deoxy-D-ribulose 5-phosphate + H(+) = (1S,2R)-1-C-(indol-3-yl)glycerol 3-phosphate + CO2 + H2O [RHEA:23476]
Step 5 of 5: tryptophan synthase (EC 4.2.1.20). Genes: trpA (MAA8898_03317, A0A238KTD6), trpB (MAA8898_03333, A0A238KU50)
  (1S,2R)-1-C-(indol-3-yl)glycerol 3-phosphate + L-serine = D-glyceraldehyde 3-phosphate + L-tryptophan + H2O [RHEA:10532]
